# Nucleotide excision repair - Daphnia carinata
KEGG pathway dcar03420
Organism: Daphnia carinata (Eukaryotes > Animals > other Arthropods > Crustaceans)
Genes are placed on KEGG's reference pathway by orthology. The organism may not use every step.
Only part of this genome's gene assignments is listed here.
Class: Genetic Information Processing > Replication and repair

Genes:
* DNApol-epsilon255 (130690013): DNA polymerase epsilon subunit 1 [K02324; EC 2.7.7.7]
* Rpb5 (130685575): DNA-directed RNA polymerases I, II, and III subunit RPABC1 [K03013]
* RpII18 (130700674): DNA-directed RNA polymerases I, II, and III subunit RPABC2 [K03014]
* Rpb8 (130688901): DNA-directed RNA polymerases I, II, and III subunit RPABC3 [K03016]
* Ssl1 (130703416): transcription initiation factor TFIIH subunit 2 [K03142]
* 130703624: DNA polymerase delta subunit 3 [K03504]
* PolE4 (130691399): DNA polymerase epsilon subunit 4 [K03506; EC 2.7.7.7]
* Roc1a (130687759): E3 ubiquitin-protein ligase RBX1 [K03868; EC 2.3.2.32]
* PCNA (130694993): proliferating cell nuclear antigen [K04802]
* Gnf1 (130693417): replication factor C subunit 1 [K10754]
* 130702725: replication factor C subunit 2-like [K10755]
* RfC38 (130687419): replication factor C subunit 3-like [K10756]
* Rad23 (130699375): UV excision repair protein RAD23 [K10839]
